Geraniol degradation in Frankia sp. (strain EAN1pec)
Subsystem of Path2Models BMID000000140588, a genome-scale metabolic model of Frankia sp. (strain EAN1pec). It holds 6 reactions and 21 genes.
The model assigns no subsystems; reactions are grouped by the KEGG pathway of their KEGG reaction, so a group may be only a fragment of its pathway. Arrows are two-way because the pipeline did not curate directions.

1. 3-methylcrotonyl-CoA:acetyl-CoA C-acyltransferase (MNXR17834_i), EC 2.3.1.16
   CoA + 5-methyl-3-oxo-4-hexenoyl-CoA <-> acetyl-CoA(4-) + 3-methylbut-2-enoyl-CoA  (intracellular)
   Genes: Franean1_1960 or Franean1_3017 or Franean1_3657 or Franean1_4557 or Franean1_5179 or Franean1_6477 or Franean1_7193

2. 7-methyl-3-oxo-6-octenoyl-CoA:acetyl-CoA C-acyltransferase (MNXR60653_i), EC 2.3.1.-, 2.3.1.16
   CoA + 7-methyl-3-oxooct-6-enoyl-CoA OK <-> acetyl-CoA(4-) + 5-methylhex-4-enoyl-CoA  (intracellular)
   Genes: Franean1_1960 or Franean1_3017 or Franean1_3657 or Franean1_4557 or Franean1_5179 or Franean1_6477 or Franean1_7193

3. R08092 (MNXR60654_i), EC 1.3.99.-
   FADH2 + (2E)-5-methylhexa-2,4-dienoyl-CoA <-> 5-methylhex-4-enoyl-CoA + FAD  (intracellular)
   Genes: Franean1_2910 or Franean1_3018 or Franean1_3093

4. 3-hydroxy-5-methylhex-4-enoyl-CoA:NAD+ oxidoreductase (MNXR17833_i), EC 1.1.1.35
   H(+) + NADH(2-) + 5-methyl-3-oxo-4-hexenoyl-CoA <-> 3-hydroxy-5-methylhex-4-enoyl-CoA + NAD(+)  (intracellular)
   Genes: Franean1_2944

5. 3-hydroxy-5-methylhex-4-enoyl-CoA hydro-lyase (MNXR17832_i), EC 4.2.1.-, 4.2.1.17
   H2O + (2E)-5-methylhexa-2,4-dienoyl-CoA <-> 3-hydroxy-5-methylhex-4-enoyl-CoA  (intracellular)
   Genes: Franean1_0345 or Franean1_2008 or Franean1_2500 or Franean1_2705 or Franean1_2924 or Franean1_2944 or Franean1_3139 or Franean1_4186 or Franean1_4567

6. 3-hydroxy-3-(4-methylpent-3-en-1-yl)glutaryl-CoA acetate-lyase (7-methyl-3-oxooct-6-enoyl-CoA-forming) (MNXR56735_i), EC 4.1.3.26, 4.1.3.4
   4 H(+) + acetate + 7-methyl-3-oxooct-6-enoyl-CoA OK <-> 4 H(+) + 3-hydroxy-3-(4-methylpent-3-en-1-yl)glutaryl-CoA(5-)  (intracellular)
   Genes: Franean1_3719 or Franean1_4049